Glycerol degradation via glycerol kinase pathway in Parastrongyloides trichosuri

Class: Polyol metabolism. Proteins placed by automatic annotation (unreviewed entries).

Sub-pathway: sn-glycerol 3-phosphate from glycerol
Step 1 of 1: glycerol kinase (EC 2.7.1.30). Genes: A0A0N5A7D1
  glycerol + ATP = sn-glycerol 3-phosphate + ADP + H(+) [RHEA:21644]
